One subsystem of EMBL GEMs Lactobacillus crustorum MN047, a genome-scale metabolic model of Lactobacillus crustorum MN047: 11 reactions and 9 genes.
The model file names no subsystems; reactions are grouped by the subsystem or pathway that their identifiers have in BiGG, VMH, KEGG or MetaCyc, so a group may be only a fragment of its pathway.

1. Calcium transport via ABC system, EC 3.6.3.8
   ATP [cytosol] + H2O [cytosol] + Calcium [extracellular space] -> ADP [cytosol] + Calcium [cytosol] + H+ [cytosol] + Phosphate [cytosol]
   Genes: WP_083656847.1

2. Cytochrome oxidase bd (ubiquinol-8: 2 protons) (periplasm)
   2 H+ [cytosol] + 0.5 O2 [cytosol] + Ubiquinol-8 [cytosol] -> H2O [cytosol] + Ubiquinone-8 [cytosol] + 2 H+ [periplasm]

3. Glycerol-3-phosphate dehydrogenase (ubiquinone-8)
   Glycerol 3-phosphate + Ubiquinone-8 -> Dihydroxyacetone phosphate + Ubiquinol-8  (cytosol)
   Genes: WP_075887363.1

4. Glycerol-3-phosphate dehydrogenase (menaquinone-8)
   Glycerol 3-phosphate + Menaquinone 8 -> Dihydroxyacetone phosphate + Menaquinol 8  (cytosol)
   Genes: WP_075887363.1

5. NADPH Quinone Reductase (Ubiquinone-8)
   H+ + NADPH + Ubiquinone-8 -> NADP+ + Ubiquinol-8  (cytosol)
   Genes: WP_075887260.1 or WP_075887517.1

6. NAD transhydrogenase, EC 1.6.1.3
   NAD+ + NADPH -> NADH + NADP+  (cytosol)
   Genes: WP_075888355.1

7. Pyruvate oxidase
   H2O + Pyruvate + Ubiquinone-8 -> Acetate + CO2 + Ubiquinol-8  (cytosol)
   Genes: WP_057866406.1

8. QRr
   H+ + NADPH + Ubiquinone -> NADP+ + Ubiquinol  (cytosol)
   Genes: WP_075887765.1

9. Thioredoxin reductase (NADPH), EC 1.8.1.9
   H+ + NADPH + Oxidized thioredoxin -> NADP+ + Reduced thioredoxin  (cytosol)
   Genes: WP_057866955.1 or WP_057867523.1

10. Glycerol-3-phosphate dehydrogenase (demethylmenaquinone-8), EC 1.1.99.5
   2-Demethylmenaquinone 8 + Glycerol 3-phosphate -> 2-Demethylmenaquinol 8 + Dihydroxyacetone phosphate  (cytosol)
   Genes: WP_075887363.1

11. Trimethylamine N-oxide reductase (demethylmenaquinol 8)
   2-Demethylmenaquinol 8 [cytosol] + H+ [extracellular space] + Trimethylamine N-oxide [extracellular space] -> 2-Demethylmenaquinone 8 [cytosol] + H2O [extracellular space] + Trimethylamine [extracellular space]

Genes: WP_083656847.1, WP_075887363.1, WP_075887260.1, WP_075887517.1, WP_075888355.1, WP_057866406.1, WP_075887765.1, WP_057866955.1, WP_057867523.1

Subsystem: Oxidative Phosphorylation